Organism: Lachancea dasiensis. Proteins placed by automatic annotation (unreviewed entries).

Other members. Genes: LADA_0F01970G (A0A1G4JI76)

Pathway: L-lysine degradation via saccharopine pathway (amino-acid degradation) in Lachancea dasiensis.
